# Acarbose and validamycin biosynthesis - Nocardia cyriacigeorgica
KEGG pathway ncy00525
Organism: Nocardia cyriacigeorgica (Prokaryotes > Bacteria > Actinomycetota > Nocardia)
Projected from a reference pathway through KEGG orthologs, so not all of it need apply to this organism.
Class: Metabolism > Biosynthesis of other secondary metabolites

Reactions:
D-Glucose 1-phosphate => dTDP-glucose. dTTP + D-Glucose 1-phosphate <=> Diphosphate + dTDP-glucose (R02328, EC 2.7.7.24). Catalysed by glucose-1-phosphate thymidylyltransferase: rfbA (NOCYR_0162).
dTDP-glucose => dTDP-4-oxo-6-deoxy-D-glucose. dTDP-glucose <=> dTDP-4-oxo-6-deoxy-D-glucose + H2O (R06513, EC 4.2.1.46). Catalysed by dTDP-glucose 4,6-dehydratase: rffG (NOCYR_0165), rffG (NOCYR_3292).
